Lipopolysaccharide biosynthesis in Rickettsia peacockii (strain Rustic)
Subsystem of Path2Models BMID000000141691, a genome-scale metabolic model of Rickettsia peacockii (strain Rustic). It holds 10 reactions and 9 genes.
The model assigns no subsystems; reactions are grouped by the KEGG pathway of their KEGG reaction, so a group may be only a fragment of its pathway. Arrows are two-way because the pipeline did not curate directions.

reaction | equation | compartment | EC | gene rule | PMID
R05146 | (KDO)2-(lauroyl)-lipid IVA + holo-[acyl-carrier protein] <-> a dodecanoyl-[acp] + (KDO)2-lipid IVA | intracellular | 2.3.1.- | RPR_01350 | -
CMP-3-deoxy-D-manno-oct-2-ulosonate:(KDO)-lipid IVA 3-deoxy-D-manno-oct-2-ulosonate transferase | H(+) + CMP + (KDO)2-lipid IVA <-> (KDO)-lipid IVA + CMP-3-deoxy-D-manno-octulosonate | intracellular | 2.4.99.13 | RPR_02690 | -
CTP:3-deoxy-D-manno-octulosonate cytidylyltransferase | H(+) + diphosphate(3-) + CMP-3-deoxy-D-manno-octulosonate <-> CTP(3-) + 3-deoxy-D-manno-octulosonate | intracellular | 2.7.7.38 | RPR_05930 | -
CMP-3-deoxy-D-manno-oct-2-ulosonate:lipid IVA 3-deoxy-D-manno-oct-2-ulosonate transferase | H(+) + (KDO)-lipid IVA + CMP <-> lipid IVA(4-) + CMP-3-deoxy-D-manno-octulosonate | intracellular | 2.4.99.12 | RPR_02690 | -
ATP:2,3,2',3'-tetrakis(3-hydroxytetradecanoyl)-D-glucosaminyl-beta-D-1,6-glucosaminyl-alpha-phosphate 4-O'-phosphotransferase | H(+) + lipid IVA(4-) + ADP <-> lipid A disaccharide + ATP | intracellular | 2.7.1.130 | RPR_01355 | -
UDP-2,3-bis(3-hydroxytetradecanoyl)glucosamine:2,3-bis-(3-hydroxytetradecanoyl)-alpha-D-glucosaminyl-1-phosphate 2,3-bis(3-hydroxytetradecanoyl)-glucosaminyltransferase | H(+) + lipid A disaccharide + UDP <-> UDP-2,3-bis(3-hydroxytetradecanoyl)-D-glucosamine(2-) + lipid X(2-) | intracellular | 2.4.1.182 | RPR_04525 | -
(3R)-3-hydroxymyristoyl-[acyl-carrier protein]:UDP-3-O-[(3R)-3-hydroxymyristoyl]-alpha-D-glucosamine N-acetyltransferase | UDP-2,3-bis(3-hydroxytetradecanoyl)-D-glucosamine(2-) + holo-[acyl-carrier protein] <-> (3R)-3-Hydroxytetradecanoyl-[acyl-carrier protein] + UDP-3-O-[(3R)-3-hydroxytetradecanoyl]-D-glucosamine(1-) | intracellular | 2.3.1.191 | RPR_00045 | -
(R)-3-Hydroxytetradecanoly-[acyl-carrier-protein]:UDP-N-acetyl-glucosamine 3-O-(3-hydroxytetradecanoyl)transferase | UDP-3-O-[(3R)-3-hydroxytetradecanoyl]-N-acetyl-alpha-D-glucosamine + holo-[acyl-carrier protein] <-> (3R)-3-Hydroxytetradecanoyl-[acyl-carrier protein] + UDP-N-acetyl-alpha-D-glucosamine(2-) | intracellular | 2.3.1.129 | RPR_00035 | -
UDP-3-O-[(3R)-3-hydroxymyristoyl]-N-acetylglucosamine amidohydrolase | H2O + UDP-3-O-[(3R)-3-hydroxytetradecanoyl]-N-acetyl-alpha-D-glucosamine <-> UDP-3-O-[(3R)-3-hydroxytetradecanoyl]-D-glucosamine(1-) + acetate | intracellular | 3.5.1.108 | RPR_02180 | -
phosphoenolpyruvate:D-arabinose-5-phosphate C-(1-carboxyvinyl)transferase (phosphate-hydrolysing, 2-carboxy-2-oxoethyl-forming) | D-arabinose 5-phosphate + H2O + phosphoenolpyruvate <-> 8-phosphonato-3-deoxy-D-manno-oct-2-ulosonate(3-) + phosphate | intracellular | 2.5.1.55, 4.1.2.16 | RPR_02535 | -